Organism: Chenopodium quinoa
Source: MapMan bin assignment (MapMan store resource 546)

Endoribonuclease (4):
aur62026198-ra, aur62026199-ra, aur62039632-ra, aur62040011-ra

Exoribonuclease (2):
aur62025919-ra, aur62029637-ra

Endoribonuclease (4):
aur62020347-ra, aur62015876-ra, aur62006776-ra, aur62000430-ra

Phosphorolytic exoribonuclease (5):
aur62018085-ra, aur62018086-ra, aur62032008-ra, aur62033083-ra, aur62041598-ra

Endoribonuclease (2):
aur62003631-ra, aur62017940-ra

MapMan bin: RNA processing > organelle machinery > RNA homeostasis > ribonuclease activities
Identifier: 16.6.3.1
Parent bin: RNA processing > organelle machinery > RNA homeostasis
Child terms with annotated genes: RNA processing > organelle machinery > RNA homeostasis > ribonuclease activities > endoribonuclease (RNase E) (4); RNA processing > organelle machinery > RNA homeostasis > ribonuclease activities > exoribonuclease (RNase J) (2); RNA processing > organelle machinery > RNA homeostasis > ribonuclease activities > endoribonuclease (CSP41) (4); RNA processing > organelle machinery > RNA homeostasis > ribonuclease activities > phosphorolytic exoribonuclease (PNP) (5); RNA processing > organelle machinery > RNA homeostasis > ribonuclease activities > endoribonuclease (MNU) (2)
